IKBIP
Organism: Homo sapiens
Evidence: text mining, prediction, high-throughput screens or automatic expansion of pathway diagrams; not curated as such by hand
Identifier: Q70UQ0
Protein name: Inhibitor of nuclear factor kappa-B kinase-interacting protein

Text-mined or predicted regulation:
- Transcription factors without a cited paper, each regulates transcription of IKBIP: CEBPA, CTCF, E2F4, ETS1 [PAZAR, DoRothEA confidence D]; SOX2 [HOCOMOCO, PAZAR, DoRothEA confidence C]